Pentose phosphate pathway in Chiloscyllium punctatum

Class: Carbohydrate degradation. Proteins placed by automatic annotation (unreviewed entries).

Sub-pathway: D-glyceraldehyde 3-phosphate and beta-D-fructose 6-phosphate from D-ribose 5-phosphate and D-xylulose 5-phosphate (non-oxidative stage)
Step 2 of 3: transaldolase (EC 2.2.1.2). Genes: chiPu_0001365 (A0A401RXT3), chiPu_0031318 (A0A401TWU6)
  D-sedoheptulose 7-phosphate + D-glyceraldehyde 3-phosphate = D-erythrose 4-phosphate + beta-D-fructose 6-phosphate [RHEA:17053]

Sub-pathway: D-ribulose 5-phosphate from D-glucose 6-phosphate (oxidative stage)
Step 1 of 3: glucose-6-phosphate dehydrogenase (NADP(+)) (EC 1.1.1.49); glucose-6-phosphate dehydrogenase [NAD(P)(+)] (EC 1.1.1.363). Genes: chiPu_0022097 (A0A401RK81), chiPu_0027798 (A0A401TM53)
  D-glucose 6-phosphate + NADP(+) = 6-phospho-D-glucono-1,5-lactone + NADPH + H(+) [RHEA:15841]
Step 2 of 3: 6-phosphogluconolactonase (EC 3.1.1.31). Genes: chiPu_0021306 (A0A401RPV6)
  6-phospho-D-glucono-1,5-lactone + H2O = 6-phospho-D-gluconate + H(+) [RHEA:12556]
Step 3 of 3: phosphogluconate dehydrogenase (NADP(+)-dependent, decarboxylating) (EC 1.1.1.44). Genes: chiPu_0012624 (A0A401SUT0)
  6-phospho-D-gluconate + NADP(+) = D-ribulose 5-phosphate + CO2 + NADPH [RHEA:10116]

Not placed at a step:
Other members. Genes: chiPu_0018640 (A0A401RP65), chiPu_0015376 (A0A401T2I5)
